Organism: Homo sapiens

Components:
1. HAS3 (Hyaluronan synthase 3, UniProt O00219)
2. SLC11A2 (Natural resistance-associated macrophage protein 2, UniProt P49281)
3. CTXN1 (Cortexin-1, UniProt P60606)
4. PAQR7 (Membrane progestin receptor alpha, UniProt Q86WK9)
5. G6PC3 (Glucose-6-phosphatase 3, UniProt Q9BUM1)
6. SLC52A2 (Solute carrier family 52, riboflavin transporter, member 2, UniProt Q9HAB3)
7. ACOT13 (Acyl-coenzyme A thioesterase 13, UniProt Q9NPJ3)

hu.MAP: huMAP3_12583.1
Evidence: machine learning method evidence used in automatic assertion (ECO:0008004)

Complex: Predicted complex ACOT13-CTXN1-G6PC3-HAS3 and others
Complex Portal accession: CPX-14641